A KEGG organism pathway
Organism: Selenomonas sp. oral taxon 920 (Prokaryotes > Bacteria > other Bacillota > Selenomonas)
The steps and any description are KEGG's general ones. This genome's genes are matched to them by orthology.

## Interactions and regulation (reference wiring, genes placed by orthology)
  Key: -> activation, -| inhibition, => induced expression, =| repressed expression, --- binding, -+- dissociation, ..> indirect effect, -/- lost interaction, ... state change.
  BCS37_08550 [cheA] -> BCS37_08605 [cheY]; BCS37_08555 [cheB]; BCS37_05470 [cheV] (phosphorylation)
  BCS37_08555 [cheB] -> BCS37_00525 [mcp] group (BCS37_00525 [mcp], BCS37_02510 [mcp], BCS37_07390 [mcp], BCS37_07910 [mcp], BCS37_07915 [mcp], BCS37_08330 [mcp], BCS37_09195 [mcp], BCS37_10170 [mcp], BCS37_10330 [mcp]) (demethylation, inhibition)
  BCS37_00525 [mcp] group -> the complex of BCS37_08545 [cheW] + BCS37_08550 [cheA]
  BCS37_08605 [cheY] ..> the complex of BCS37_08610 [fliN] + BCS37_08615 [fliM] + BCS37_08420 [fliG]
  BCS37_08605 [cheY] -+- BCS37_08540 [cheC]
  BCS37_08540 [cheC] --- BCS37_08535 [cheD]
  BCS37_08535 [cheD] -> BCS37_00525 [mcp] group
  the complex of BCS37_08610 [fliN] + BCS37_08615 [fliM] + BCS37_08420 [fliG] ..> the complex of BCS37_08705 [motA] + BCS37_08700 [motB]
  BCS37_07745 [cheR] -> BCS37_00525 [mcp] group (methylation, inhibition)
  BCS37_04105 [cheX] -| BCS37_08605 [cheY] (dephosphorylation)
  BCS37_08610 [fliN] -| BCS37_08605 [cheY] (dephosphorylation)

## Genes
  BCS37_00525: histidine kinase [K03406]
  BCS37_02510: chemotaxis protein [K03406]
  BCS37_07390: chemotaxis protein [K03406]
  BCS37_07910: chemotaxis protein [K03406]
  BCS37_07915: chemotaxis protein [K03406]
  BCS37_08330: chemotaxis protein [K03406]
  BCS37_09195: chemotaxis protein [K03406]
  BCS37_10170: chemotaxis protein [K03406]
  BCS37_10330: chemotaxis protein [K03406]
  BCS37_08550: chemotaxis protein CheA [K03407; EC 2.7.13.3]
  BCS37_08545: chemotaxis protein CheW [K03408]
  BCS37_08605: two-component system response regulator [K03413]
  BCS37_08540: CheY-P-specific phosphatase CheC [K03410]
  BCS37_04105: chemotaxis protein CheX [K03409]
  BCS37_08555: hypothetical protein [K03412; EC 3.1.1.61, 3.5.1.44]
  BCS37_05470: chemotaxis protein CheV [K03415]
  BCS37_08535: chemotaxis protein CheD [K03411; EC 3.5.1.44]
  BCS37_07745: chemotaxis protein CheR [K00575; EC 2.1.1.80]
  BCS37_08420: flagellar motor switch protein FliG [K02410]
  BCS37_08615: flagellar motor switch protein FliM [K02416]
  BCS37_08610: flagellar motor switch phosphatase FliY [K02417]
  BCS37_08705: flagellar motor protein MotA [K02556]
  BCS37_08700: flagellar motor protein MotB [K02557]

This pathway is Bacterial chemotaxis - Selenomonas sp. oral taxon 920.
KEGG pathway selt02030
Class: Cellular Processes > Cell motility

Chemotaxis is the process by which cells sense chemical gradients in their environment and then move towards more favorable conditions. In chemotaxis, events at the receptors control autophosphorylation of the CheA histidine kinase, and the phosphohistidine is the substrate for the response regulator CheY, which catalyzes the transfer of the phosphoryl group to a conserved aspartate. The resulting CheY-P can interact with the switch mechanism in the motor. This interaction causes a change in behavior, such as in direction or speed of rotation of flagella.
